Pathway: Mismatch repair - Dendronephthya gigantea (soft corals)
KEGG pathway dgt03430
Organism: Dendronephthya gigantea (soft corals) (Eukaryotes > Animals > other Eumetazoa > Cnidarians)
Derived from the reference map by orthology, which does not show that the pathway is active here.
Class: Genetic Information Processing > Replication and repair

DNA mismatch repair (MMR) is a highly conserved biological pathway that plays a key role in maintaining genomic stability. MMR corrects DNA mismatches generated during DNA replication, thereby preventing mutations from becoming permanent in dividing cells. MMR also suppresses homologous recombination and was recently shown to play a role in DNA damage signaling. Defects in MMR are associated with genome-wide instability, predisposition to certain types of cancer including HNPCC, resistance to certain chemotherapeutic agents, and abnormalities in meiosis and sterility in mammalian systems. The Escherichia coli MMR pathway has been extensively studied and is well characterized. In E. coli, the mismatch-activated MutS-MutL-ATP complex licenses MutH to incise the nearest unmethylated GATC sequence. UvrD and an exonuclease generate a gap. This gap is filled by pol III and DNA ligase. The GATC sites are then methylated by Dam. Several human MMR proteins have been identified based on their homology to E. coli MMR proteins. These include human homologs of MutS and MutL. Although E. coli MutS and MutL proteins are homodimers, human MutS and MutL homologs are heterodimers. The role of hemimethylated dGATC sites as a signal for strand discrimination is not conserved from E. coli to human. Human MMR is presumed to be nick-directed in vivo, and is thought to discriminate daughter and template strands using a strand-specific nick.

Genes
  114520891: single-stranded DNA-binding protein, mitochondrial-like [K03111]
  114516610: mismatch repair endonuclease PMS2-like [K10858]
  114516266: DNA mismatch repair protein Mlh1-like [K08734]
  114528604: DNA mismatch repair protein Msh6-like [K08737]
  114537619: DNA mismatch repair protein Msh2-like [K08735]
  114520279: DNA mismatch repair protein Mlh3-like [K08739]
  114528463: replication factor C subunit 1-like [K10754]
  114523404: replication factor C subunit 4-like [K10755]
  114523736: replication factor C subunit 2-like [K10755]
  114523640: replication factor C subunit 5-like [K10756]
  114526905: replication factor C subunit 3-like [K10756]
  114523112: proliferating cell nuclear antigen-like [K04802]
  114520048: exonuclease 1-like isoform X1 [K10746; EC 3.1.-.-]
  114522286: exonuclease 1-like isoform X1 [K10746; EC 3.1.-.-]
  114532995: exonuclease 1-like [K10746; EC 3.1.-.-]
  114540880: exonuclease 1-like [K10746; EC 3.1.-.-]
  114540528: replication protein A 70 kDa DNA-binding subunit-like [K07466]
  114542563: replication protein A 70 kDa DNA-binding subunit-like [K07466]
  114516474: replication protein A 32 kDa subunit-like [K10739]
  114520893: replication protein A 14 kDa subunit-like isoform X1 [K10740]
  114534850: DNA polymerase delta catalytic subunit-like [K02327; EC 2.7.7.7]
  114542895: DNA polymerase delta catalytic subunit-like [K02327; EC 2.7.7.7]
  114529020: DNA polymerase delta subunit 2-like [K02328]
  114524591: DNA polymerase delta subunit 3-like isoform X1 [K03504]
  114520481: DNA polymerase delta subunit 4-like [K03505]
  114519524: DNA ligase 1-like [K10747; EC 6.5.1.1, 6.5.1.6, 6.5.1.7]
